A KEGG organism pathway
Organism: Isoptericola variabilis (Prokaryotes > Bacteria > Actinomycetota > Isoptericola)
Projected from a reference pathway through KEGG orthologs, so not all of it need apply to this organism.

## Genes
* Isova_1457: anthranilate synthase component I [K01657; EC 4.1.3.27]
* Isova_1813: phospho-2-dehydro-3-deoxyheptonate aldolase [K01626; EC 2.5.1.54]
* Isova_2710: phospho-2-dehydro-3-deoxyheptonate aldolase [K01626; EC 2.5.1.54]
* Isova_1712: two component transcriptional regulator, winged helix family [K07667]
* Isova_0137: Extracellular ligand-binding receptor [K01999]
* Isova_2987: Extracellular ligand-binding receptor [K01999]
* Isova_0142: ABC-type transporter, integral membrane subunit [K01997]
* Isova_2989: ABC-type transporter, integral membrane subunit [K01997]
* Isova_0141: ABC-type transporter, integral membrane subunit [K01998]
* Isova_2988: ABC-type transporter, integral membrane subunit [K01998]
* Isova_0140: Monosaccharide-transporting ATPase [K01995]
* Isova_2986: Monosaccharide-transporting ATPase [K01995]
* Isova_0139: Sulfate-transporting ATPase [K01996]
* Isova_2985: ABC transporter related protein [K01996]
* Isova_0026: Pectate lyase/Amb allergen [K01728; EC 4.2.2.2]
* Isova_0504: Pectate lyase [K01728; EC 4.2.2.2]
* Isova_1096: Long-chain-fatty-acid--CoA ligase [K01897; EC 6.2.1.3]
* Isova_1818: Long-chain-fatty-acid--CoA ligase [K01897; EC 6.2.1.3]
* Isova_0317: transcriptional regulator, Crp/Fnr family [K10914]
* Isova_2697: transcriptional regulator, Crp/Fnr family [K10914]
* Isova_1506: riboflavin biosynthesis protein RibD [K11752; EC 3.5.4.26, 1.1.1.193]
* Isova_2925: protein of unknown function DUF606 [K09936]
* Isova_0927: ABC-type transporter, periplasmic subunit [K15580]
* Isova_0928: ABC-type transporter, integral membrane subunit [K15581]
* Isova_0929: ABC-type transporter, integral membrane subunit [K15582]
* Isova_0930: ABC transporter related protein [K10823, K15583]
* Isova_2270: ABC-type transporter, periplasmic subunit [K02035]
* Isova_2275: ABC-type transporter, periplasmic subunit [K02035]
* Isova_2881: ABC-type transporter, periplasmic subunit [K02035]
* Isova_2269: ABC-type transporter, integral membrane subunit [K02033]
* Isova_2271: ABC-type transporter, integral membrane subunit [K02033]
* Isova_2880: ABC-type transporter, integral membrane subunit [K02033]
* Isova_2268: ABC-type transporter, integral membrane subunit [K02034]
* Isova_2272: ABC-type transporter, integral membrane subunit [K02034]
* Isova_2879: ABC-type transporter, integral membrane subunit [K02034]
* Isova_0922: Monosaccharide-transporting ATPase [K02031, K02032]
* Isova_2267: Monosaccharide-transporting ATPase [K02031, K02032]
* Isova_2273: oligopeptide/dipeptide ABC transporter, ATPase subunit [K02031, K02032]
* Isova_2878: Monosaccharide-transporting ATPase [K02031, K02032]
* Isova_3018: membrane protein insertase, YidC/Oxa1 family [K03217]
* Isova_0640: preprotein translocase, SecE subunit [K03073]
* Isova_1490: preprotein translocase, SecG subunit [K03075]
* Isova_0677: preprotein translocase, SecY subunit [K03076]
* Isova_1652: preprotein translocase, YajC subunit [K03210]
* Isova_2350: Protein translocase subunit secA [K03070; EC 7.4.2.8]
* Isova_1180: signal recognition particle-docking protein FtsY [K03110]
* Isova_1184: signal recognition particle protein [K03106; EC 3.6.5.4]

## Compounds on the reference map, across all species
Oxygen; Orthophosphate; Sulfate; Succinate semialdehyde; 4-Aminobutanoate; L-Noradrenaline; L-Adrenaline; L-Fucose; N-Butyryl-L-homoserine lactone; N-(3-Oxooctanoyl)homoserine lactone; N-Heptanoylhomoserine lactone; N-(3-Hydroxy-7-cis-tetradecenoyl)homoserine lactone; 2-Heptyl-3-hydroxy-quinolone; AI-2; 3',5'-Cyclic diGMP; CAI-1; N-Acyl-L-homoserine lactone; cis-11-Methyl-2-dodecenoic acid; 2-Heptyl-4(1H)-quinolone; N-(4-Coumaroyl)-L-homoserine lactone; (4S)-4-Hydroxy-5-phosphooxypentane-2,3-dione; N-(3-Hydroxybutanoyl)-L-homoserine lactone; N-Hexanoyl-L-homoserine lactone; N-(3-Oxohexanoyl)-L-homoserine lactone; N-Octanoyl-L-homoserine lactone; N-3-Hydroxyoctanoyl-L-homoserine lactone; N-3-Oxo-dodecanoyl-L-homoserine lactone; cis-2-Dodecenoic acid; AIP-1; CSP; CSP; Blp; SHP2; SHP3; cCF10; iCF10; cAD1; iAD1; ComX pheromone; PhrA pentapeptide; PhrC pentapeptide; PhrE pentapeptide; PhrF pentapeptide; PhrG pentapeptide; PhrH pentapeptide; PhrK pentapeptide; NprX peptide; PapR peptide; AIP-2; AIP-3; AIP-4; AgrD peptide; AgrD1 peptide; GBAP; R-THMF

Name of this pathway: Quorum sensing - Isoptericola variabilis
KEGG pathway iva02024
Class: Cellular Processes > Cellular community - prokaryotes

Quorum sensing (QS) is a regulatory system that allows bacteria to share information about cell density and adjust gene expression accordingly. All QS bacteria produce and release chemical signal molecules called autoinducers (AIs) that increase in concentration as a function of cell density. The most commonly studied AIs belong to one of the following three categories: acylated homoserine lactones, also referred to as AI-1, used by Gram-negative bacteria; peptide signals, used by Gram-positive bacteria; and AI-2, used by both Gram-negative and Gram-positive bacteria. QS can be divided into at least 4 steps: production of AIs by the bacterial cell; release of AIs, either actively or passively, into the surrounding environment; recognition of AIs by specific receptors; and leading to changes in gene regulation once they exceed a threshold concentration. The processes controlled by QS include virulence, competence, conjugation, antibiotic production, motility, sporulation, and biofilm formation.

## Related pathways
* Flagellar assembly
